N(7)-methylguanine-tRNA biosynthesis in Cryptosporidium andersoni

Class: tRNA modification. Proteins placed by automatic annotation (unreviewed entries).

Member: tRNA (guanine(46)-N(7))-methyltransferase (EC 2.1.1.33). Genes: cand_005300 (A0A1J4MJP7)
  guanosine(46) in tRNA + S-adenosyl-L-methionine = N(7)-methylguanosine(46) in tRNA + S-adenosyl-L-homocysteine [RHEA:42708]
